Organism: Pseudomassariella vexata. Proteins placed by automatic annotation (unreviewed entries).

Member: ribonucleoside-diphosphate reductase (EC 1.17.4.1). Genes: BCR38DRAFT_451414 (A0A1Y2D9Y6)
  a 2'-deoxyribonucleoside 5'-diphosphate + [thioredoxin]-disulfide + H2O = a ribonucleoside 5'-diphosphate + [thioredoxin]-dithiol [RHEA:23252]

Pathway: DNA replication (genetic information processing) in Pseudomassariella vexata.
